Chloroalkane and chloroalkene degradation in unclassified Prevotella (metagenomic species pangenome msp_0339)
Subsystem of Gut microbiome atlas model msp_0339, a genome-scale metabolic model of unclassified Prevotella (metagenomic species pangenome msp_0339). It holds 5 reactions.
The model file names no subsystems; reactions are grouped by the subsystem or pathway that their identifiers have in BiGG, VMH, KEGG or MetaCyc, so a group may be only a fragment of its pathway.

1. 1,2-Dichloroethane halidohydrolase, EC 3.8.1.5
   H2O + Dutch liquid ⇌ H+ + Cl- + 2-Chloroethanol  (cytosol)

2. trans-1,3-Dichloropropene chlorohydrolase, EC 3.8.1.5
   H2O + trans-1,3-Dichloropropene ⇌ H+ + Cl- + trans-3-Chloro-2-propene-1-ol  (cytosol)

3. cis-1,3-Dichloropropene chlorohydrolase, EC 3.8.1.5
   H2O + cis-1,3-Dichloropropene ⇌ H+ + Cl- + cis-3-Chloro-2-propene-1-ol  (cytosol)

4. cis-3-Chloro-2-propene-1-ol:NAD+ oxidoreductase, EC 1.1.1.1
   NAD + cis-3-Chloro-2-propene-1-ol ⇌ NADH + H+ + cis-3-Chloroallyl aldehyde  (cytosol)

5. trans-3-Chloro-2-propene-1-ol:NAD+ oxidoreductase, EC 1.1.1.1
   NAD + trans-3-Chloro-2-propene-1-ol ⇌ NADH + H+ + 3-Chloroallyl aldehyde  (cytosol)